Organism: Bipolaris sorokiniana ND90Pr. Proteins placed by automatic annotation (unreviewed entries).

Sub-pathway: acetyl-CoA from acetate
Step 1 of 2: acetate kinase (EC 2.7.2.1). Genes: COCSADRAFT_37544 (M2RA77)
  acetate + ATP = acetyl phosphate + ADP [RHEA:11352]

Pathway: acetyl-CoA biosynthesis (metabolic intermediate biosynthesis) in Bipolaris sorokiniana ND90Pr.
